Organism: Tichowtungia aerotolerans. Proteins placed by automatic annotation (unreviewed entries).

Sub-pathway: (R)-pantoate from 3-methyl-2-oxobutanoate
Step 1 of 2: 3-methyl-2-oxobutanoate hydroxymethyltransferase (EC 2.1.2.11). Genes: panB (GT409_11080, A0A6P1M7W9)
  (6R)-5,10-methylene-5,6,7,8-tetrahydrofolate + 3-methyl-2-oxobutanoate + H2O = 2-dehydropantoate + (6S)-5,6,7,8-tetrahydrofolate [RHEA:11824]
Step 2 of 2: 2-dehydropantoate 2-reductase (EC 1.1.1.169). Genes: GT409_11290 (A0A6P1MEG9)
  (R)-pantoate + NADP(+) = 2-dehydropantoate + NADPH + H(+) [RHEA:16233]

Sub-pathway: beta-alanine from L-aspartate
Step 1 of 1: aspartate 1-decarboxylase (EC 4.1.1.11). Genes: panD (GT409_12720, A0A6P1MF74)
  L-aspartate + H(+) = beta-alanine + CO2 [RHEA:19497]

Sub-pathway: (R)-pantothenate from (R)-pantoate and beta-alanine
Step 1 of 1: pantoate--beta-alanine ligase (AMP-forming) (EC 6.3.2.1). Genes: panC (GT409_11100, A0A6P1MFX5)
  (R)-pantoate + beta-alanine + ATP = (R)-pantothenate + AMP + diphosphate + H(+) [RHEA:10912]

Pathway: (R)-pantothenate biosynthesis (cofactor biosynthesis) in Tichowtungia aerotolerans.
